L-arginine degradation via ADI pathway in Mycolicibacterium vaccae ATCC 25954

Class: Amino-acid degradation. Proteins placed by automatic annotation (unreviewed entries).

Sub-pathway: carbamoyl phosphate from L-arginine
Step 1 of 2: arginine deiminase (EC 3.5.3.6). Genes: arcA (MVAC_03466, K0V3L9)
  L-arginine + H2O = L-citrulline + NH4(+) [RHEA:19597]
